L-histidine biosynthesis in Buchnera aphidicola (Stegophylla sp.)

Class: Amino-acid biosynthesis. Proteins placed by automatic annotation (unreviewed entries).

Sub-pathway: L-histidine from 5-phospho-alpha-D-ribose 1-diphosphate
Step 1 of 9: ATP phosphoribosyltransferase (EC 2.4.2.17). Genes: hisG (D9V79_00320, A0A4D6YKU5)
  1-(5-phospho-beta-D-ribosyl)-ATP + diphosphate = 5-phospho-alpha-D-ribose 1-diphosphate + ATP [RHEA:18473]
Step 3 of 9: phosphoribosyl-AMP cyclohydrolase (EC 3.5.4.19); phosphoribosyl-ATP diphosphatase (EC 3.6.1.31). Genes: D9V79_00355 (A0A4D6YK06)
  1-(5-phospho-beta-D-ribosyl)-5'-AMP + H2O = 1-(5-phospho-beta-D-ribosyl)-5-[(5-phospho-beta-D-ribosylamino)methylideneamino]imidazole-4-carboxamide [RHEA:20049]
  1-(5-phospho-beta-D-ribosyl)-ATP + H2O = 1-(5-phospho-beta-D-ribosyl)-5'-AMP + diphosphate + H(+) [RHEA:22828]
Step 4 of 9: 1-(5-phosphoribosyl)-5-[(5-phosphoribosylamino)methylideneamino]imidazole-4-carboxamide isomerase (EC 5.3.1.16). Genes: hisA (D9V79_00345, A0A4D6YAZ3)
  1-(5-phospho-beta-D-ribosyl)-5-[(5-phospho-beta-D-ribosylamino)methylideneamino]imidazole-4-carboxamide = 5-[(5-phospho-1-deoxy-D-ribulos-1-ylimino)methylamino]-1-(5-phospho-beta-D-ribosyl)imidazole-4-carboxamide [RHEA:15469]
Step 5 of 9: imidazole glycerol-phosphate synthase (EC 4.3.2.10). Genes: hisF (D9V79_00350, A0A4D6YE31)
  5-[(5-phospho-1-deoxy-D-ribulos-1-ylimino)methylamino]-1-(5-phospho-beta-D-ribosyl)imidazole-4-carboxamide + L-glutamine = D-erythro-1-(imidazol-4-yl)glycerol 3-phosphate + 5-amino-1-(5-phospho-beta-D-ribosyl)imidazole-4-carboxamide + L-glutamate + H(+) [RHEA:24793]
Step 5 of 9: imidazole glycerol-phosphate synthase (EC 4.3.2.10); glutaminase (EC 3.5.1.2). Genes: hisH (D9V79_00340, A0A4D6YIQ3)
  5-[(5-phospho-1-deoxy-D-ribulos-1-ylimino)methylamino]-1-(5-phospho-beta-D-ribosyl)imidazole-4-carboxamide + L-glutamine = D-erythro-1-(imidazol-4-yl)glycerol 3-phosphate + 5-amino-1-(5-phospho-beta-D-ribosyl)imidazole-4-carboxamide + L-glutamate + H(+) [RHEA:24793]
  L-glutamine + H2O = L-glutamate + NH4(+) [RHEA:15889]
Step 6 of 9: imidazoleglycerol-phosphate dehydratase (EC 4.2.1.19). Genes: hisB (D9V79_00335, A0A4D6YKA0)
  D-erythro-1-(imidazol-4-yl)glycerol 3-phosphate = 3-(imidazol-4-yl)-2-oxopropyl phosphate + H2O [RHEA:11040]
Step 7 of 9: histidinol-phosphate transaminase (EC 2.6.1.9). Genes: hisC (D9V79_00330, A0A4D6YA28)
  L-histidinol phosphate + 2-oxoglutarate = 3-(imidazol-4-yl)-2-oxopropyl phosphate + L-glutamate [RHEA:23744]
Step 9 of 9: histidinol dehydrogenase (EC 1.1.1.23). Genes: hisD (D9V79_00325, A0A4D6YES1)
  L-histidinol + 2 NAD(+) + H2O = L-histidine + 2 NADH + 3 H(+) [RHEA:20641]
